Galactose metabolism in Pseudohaemophilus paraphrohaemolyticus

Class: Carbohydrate metabolism. Proteins placed by automatic annotation (unreviewed entries).

Member: galactokinase (EC 2.7.1.6). Genes: galK (DPV92_03965, A0A369ZQ27)
  alpha-D-galactose + ATP = alpha-D-galactose 1-phosphate + ADP + H(+) [RHEA:13553]
Member: UDP-glucose--hexose-1-phosphate uridylyltransferase (EC 2.7.7.12). Genes: galT (DPV92_03960, A0A369ZUJ3)
  alpha-D-galactose 1-phosphate + UDP-alpha-D-glucose = alpha-D-glucose 1-phosphate + UDP-alpha-D-galactose [RHEA:13989]
Member: UDP-glucose 4-epimerase (EC 5.1.3.2). Genes: galE (DPV92_08240, A0A369ZNJ5)
  UDP-alpha-D-glucose = UDP-alpha-D-galactose [RHEA:22168]
